Acetyl-CoA biosynthesis in Mycoplasma crocodyli MP145

Class: Metabolic intermediate biosynthesis. Proteins placed by automatic annotation (unreviewed entries).

Sub-pathway: acetyl-CoA from acetate
Step 1 of 2: acetate kinase (EC 2.7.2.1). Genes: ackA (MCRO_0528, D5E5V5)
  acetate + ATP = acetyl phosphate + ADP [RHEA:11352]
